Pathway: Flagellar assembly - Listeria innocua (serotype 6a)
KEGG pathway lin02040
Organism: Listeria innocua (serotype 6a) (Prokaryotes > Bacteria > Bacilli > Listeria)
Genes are placed on KEGG's reference pathway by orthology. The organism may not use every step.
Class: Cellular Processes > Cell motility

Genes:
- lin0720: similar to flagellar hook-basal body complex protein FliE [K02408]
- lin0721: similar to flagellar basal-body M-ring protein fliF [K02409]
- lin0722: similar to flagellar motor switch protein fliG [K02410]
- lin0723: lin0723 [K02411]
- lin0724: similar to H+-transporting ATP synthase alpha chain FliI, flagellar-specific, - [K02412; EC 7.4.2.8]
- lin0707: similar to flagellar switch protein FliM [K02416]
- lin0701: similar to flagellar motor switch protein fliY C-terminal part [K02417]
- lin0708: similar to flagellar motor switch protein fliY [K02417]
- lin0706: weakly similar to flagellar switch protein [K02417]
- lin0684: similar to flagellar biosynthesic protein FliP [K02419]
- lin0685: similar to flagellar biosynthesis protein FliQ [K02420]
- lin0686: similar to flagellar biosynthetic protein FliR [K02421]
- lin0688: similar to flagella-associated protein flhA [K02400]
- lin0687: similar to flagellar biosynthetic protein flhB [K02401]
- lin0718: similar to flagellar basal-body rod protein flgB [K02387]
- lin0719: similar to flagellar basal-body rod protein flgC [K02388]
- lin0704: similar to flagellar hook assembly protein [K02389]
- lin0705: similar to flagellar hook protein FlgE [K02390]
- lin0690: similar to flagellar hook-basal body protein FlgG [K02392]
- lin0713: similar to flagellar hook-associated protein FlgK [K02396]
- lin0714: similar to flagellar hook-associated protein 3 FlgL [K02397]
- flaA: flagellin protein [K02406]
- lin0715: similar to flagellar hook-associated protein 2 FliD [K02407]
- lin0716: similar to hypothetical flagellar protein [K02422]
- lin0693: similar to motility protein (flagellar motor rotation) MotA [K02556]
- motB: similar to motility protein (flagellar motor rotation) MotB [K02557]
- rpoD: RNA polymerase sigma factor RpoD [K03086]
- sigL: RNA polymerase sigma-54 factor (sigma-L) [K03092]
